Glycolate biosynthesis in Shewanella halifaxensis HAW-EB4

Class: Organic acid metabolism. Proteins placed by automatic annotation (unreviewed entries).

Sub-pathway: glycolate from 2-phosphoglycolate
Step 1 of 1: phosphoglycolate phosphatase (EC 3.1.3.18). Genes: gph (Shal_4075, B0TL70)
  2-phosphoglycolate + H2O = glycolate + phosphate [RHEA:14369]
